Organism: Streptomyces qinglanensis. Proteins placed by automatic annotation (unreviewed entries).

Other members. Genes: SAMN05421870_105333 (A0A1H9T4N0)

Pathway: glycosylphosphatidylinositol-anchor biosynthesis (glycolipid biosynthesis) in Streptomyces qinglanensis.
